A KEGG organism pathway
Organism: Chryseobacterium shandongense (Prokaryotes > Bacteria > Bacteroidota > Chryseobacterium)
The steps and any description are KEGG's general ones. This genome's genes are matched to them by orthology.

## Reaction sequence 1 (genes listed for only part of it)
Step 1: 3-Phospho-D-glycerate => 3-Phosphonooxypyruvate. 3-Phospho-D-glycerate + NAD+ <=> 3-Phosphonooxypyruvate + NADH + H+ (R01513, EC 1.1.1.95). Catalysed by D-3-phosphoglycerate dehydrogenase / 2-oxoglutarate reductase: EG350_01405, EG350_11120, EG350_12690.
Step 2: 3-Phosphonooxypyruvate => O-Phospho-L-serine. O-Phospho-L-serine + 2-Oxoglutarate <=> 3-Phosphonooxypyruvate + L-Glutamate (R04173, EC 2.6.1.52). Catalysed by phosphoserine aminotransferase: serC (EG350_11115).
Step 3: O-Phospho-L-serine => L-Serine. Reaction R00582. No gene is listed for this step.

## Reaction sequence 2 (genes listed for only part of it)
Step 1: Formaldehyde => Glycerone. Reaction R01440. No gene is listed for this step.
Step 2: Glycerone => Glycerone phosphate. Reaction R01011. No gene is listed for this step.
Step 3: Glycerone phosphate <=> D-Fructose 1,6-bisphosphate. D-Fructose 1,6-bisphosphate <=> Glycerone phosphate + D-Glyceraldehyde 3-phosphate (R01068, EC 4.1.2.13). Catalysed by fructose-bisphosphate aldolase, class II: EG350_00455.
Step 4: D-Fructose 1,6-bisphosphate => D-Fructose 6-phosphate. D-Fructose 1,6-bisphosphate + H2O <=> D-Fructose 6-phosphate + Orthophosphate (R00762, EC 3.1.3.11). Catalysed by fructose-1,6-bisphosphatase I: EG350_14510.

## Further reactions
Glycine => L-Serine. 5,10-Methylenetetrahydrofolate + Glycine + H2O <=> Tetrahydrofolate + L-Serine (R00945, EC 2.1.2.1). Catalysed by glycine hydroxymethyltransferase: EG350_15295.
2-Phospho-D-glycerate <=> Phosphoenolpyruvate. 2-Phospho-D-glycerate <=> Phosphoenolpyruvate + H2O (R00658, EC 4.2.1.11). Catalysed by enolase 1/2/3: EG350_18060.
Phosphoenolpyruvate => Oxaloacetate. Orthophosphate + Oxaloacetate <=> H2O + Phosphoenolpyruvate + CO2 (R00345, EC 4.1.1.31). Catalysed by phosphoenolpyruvate carboxylase: EG350_12455.
Oxaloacetate => (S)-Malate. (S)-Malate + NAD+ <=> Oxaloacetate + NADH + H+ (R00342, EC 1.1.1.37). Catalysed by malate dehydrogenase: EG350_14910.
Coenzyme M 7-mercaptoheptanoylthreonine-phosphate heterodisulfide => Coenzyme B + Coenzyme M. Coenzyme M 7-mercaptoheptanoylthreonine-phosphate heterodisulfide + Dihydromethanophenazine <=> Coenzyme B + Coenzyme M + Methanophenazine (R04540, EC 1.8.98.1). Catalysed by heterodisulfide reductase subunit D: EG350_01140.
Acetate <=> Acetyl-CoA. ATP + Acetate + CoA <=> AMP + Diphosphate + Acetyl-CoA (R00235, EC 6.2.1.1). Catalysed by acetyl-CoA synthetase: acs (EG350_12315).
(2R)-3-Sulfolactate => 3-Sulfopyruvate. (2R)-3-Sulfolactate + NAD+ <=> 3-Sulfopyruvate + NADH + H+ (R07136, EC 1.1.1.37). Catalysed by malate dehydrogenase: EG350_14910.
D-Fructose 6-phosphate => D-Fructose 1,6-bisphosphate. ATP + D-Fructose 6-phosphate <=> ADP + D-Fructose 1,6-bisphosphate (R00756, EC 2.7.1.11). Catalysed by 6-phosphofructokinase 1: pfkA (EG350_03095).
L-Serine => 5,10-Methylenetetrahydromethanopterin. L-Serine + 5,6,7,8-Tetrahydromethanopterin <=> 5,10-Methylenetetrahydromethanopterin + Glycine + H2O (R09099, EC 2.1.2.1). Catalysed by glycine hydroxymethyltransferase: EG350_15295.
2-Phospho-D-glycerate <=> 3-Phospho-D-glycerate (R01518, EC 5.4.2.12). Catalysed by 2,3-bisphosphoglycerate-independent phosphoglycerate mutase: EG350_10940.

## Other genes on the map
[EC:1.8.98.1]

This pathway is Methane metabolism - Chryseobacterium shandongense.
KEGG pathway csha00680
Class: Metabolism > Energy metabolism

Methane is metabolized principally by methanotrophs and methanogens in the global carbon cycle. Methanotrophs consume methane as the only source of carbon, while methanogens produce methane as a metabolic byproduct. Methylotrophs, which are microorganisms that can obtain energy for growth by oxidizing one-carbon compounds, such as methanol and methane, are situated between methanotrophs and methanogens. Methanogens can obtain energy for growth by converting a limited number of substrates to methane under anaerobic conditions. Three types of methanogenic pathways are known: CO2 to methane, methanol to methane, and acetate to methane. Methanogens use 2-mercaptoethanesulfonate (CoM; coenzyme M) as the terminal methyl carrier in methanogenesis and have four enzymes for CoM biosynthesis. Coenzyme B-Coenzyme M heterodisulfide reductase (Hdr), requiring for the final reaction steps of methanogenic pathway, is divided into two types: cytoplasmic HdrABC in most methanogens and membrane-bound HdrED in Methanosarcina species. In methanotrophs and methyltrophs methane is oxidized to form formaldehyde, which is at the diverging point for further oxidation to CO2 for energy source and assimilation for biosynthesis. There are three pathways that convert formaldehyde to C2 or C3 compounds: serine pathway, ribulose monophosphate pathway, and xylulose monophosphate pathway. The first two pathways are found in prokaryotes and the third is found in yeast. As a special case of methylotrophs, various amines can be used as carbon sources in trimethylamine metabolism.
